23S rRNA modification in Peterkaempfera bronchialis DSM 106435

Genome GCF_003258605.2 (Actinomycetota); 2 of 12 orthologous groups present.

- RlmN, 23S rRNA A2503 and tRNA A37 adenine C2-methylase RlmN (COG0820; EC 2.1.1.192): C7M71_RS21720 (WP_111492973.1, 376 aa)
  (1) adenosine(2503) in 23S rRNA + 2 reduced [2Fe-2S]-[ferredoxin] + 2 S-adenosyl-L-methionine = 2-methyladenosine(2503) in 23S rRNA + 5'-deoxyadenosine + L-methionine + 2 oxidized [2Fe-2S]-[ferredoxin] + S-adenosyl-L-homocysteine. (2) adenosine(37) in tRNA + 2 reduced [2Fe-2S]-[ferredoxin] + 2 S-adenosyl-L-methionine = 2-methyladenosine(37) in tRNA + 5'-deoxyadenosine + L-methionine + 2 oxidized [2Fe-2S]-[ferredoxin] + S-adenosyl-L-homocysteine
- RluA, 23S rRNA- or tRNA-specific pseudouridine synthase RluA (COG0564; EC 5.4.99.28;EC 5.4.99.29): C7M71_RS06040 (WP_111490765.1, 312 aa), C7M71_RS26290 (WP_111492631.1, 324 aa)
  uridine(32) in tRNA = pseudouridine(32) in tRNA; uridine(746) in 23S rRNA = pseudouridine(746) in 23S rRNA
Not found in this genome: RlmE (COG0293), RlmF (COG3129), RlmH (COG1576), RlmJ (COG2961), RlmK (COG1092), RlmL (COG0116), RlmM (COG2933), RlhA (COG0826), MrnC (COG1939), YhaM (COG3481)
